Organism: Anthoceros agrestis
Source: MapMan bin assignment (PLAZA 5.0)

Subgroup 1 (2):
AagrBONN_evm.TU.Sc2ySwM_117.1408 AagrBONN_evm.TU.Sc2ySwM_368.146

Subgroup 2 (1):
AagrBONN_evm.TU.Sc2ySwM_228.4011

Subgroup 3 (1):
AagrBONN_evm.TU.Sc2ySwM_340.404

MapMan bin: RNA processing > pre-mRNA splicing > U2-type-intron-specific major spliceosome > U1 small nuclear ribonucleoprotein particle (snRNP) > accessory protein activities
Identifier: 16.2.1.1.5
Parent bin: RNA processing > pre-mRNA splicing > U2-type-intron-specific major spliceosome > U1 small nuclear ribonucleoprotein particle (snRNP)
Child terms with annotated genes: RNA processing > pre-mRNA splicing > U2-type-intron-specific major spliceosome > U1 small nuclear ribonucleoprotein particle (snRNP) > accessory protein activities > pre-mRNA-processing protein (LUC7) (2); RNA processing > pre-mRNA splicing > U2-type-intron-specific major spliceosome > U1 small nuclear ribonucleoprotein particle (snRNP) > accessory protein activities > pre-mRNA-processing protein (PRP39) (1); RNA processing > pre-mRNA splicing > U2-type-intron-specific major spliceosome > U1 small nuclear ribonucleoprotein particle (snRNP) > accessory protein activities > pre-mRNA-processing protein (PRP40A/B) (1)
